# Purine metabolism - Pseudofrankia inefficax
KEGG pathway fri00230
Organism: Pseudofrankia inefficax (Prokaryotes > Bacteria > Actinomycetota > Pseudofrankia)
The steps and any description are KEGG's general ones. This genome's genes are matched to them by orthology.
Class: Metabolism > Nucleotide metabolism

[Guanine ribonucleotide biosynthesis, IMP => GDP,GTP (module M00050, complete in this genome)]
(1) IMP => Xanthosine 5'-phosphate. IMP + NAD+ + H2O <=> Xanthosine 5'-phosphate + NADH + H+ (R01130, EC 1.1.1.205). Catalysed by IMP dehydrogenase: FraEuI1c_6169, FraEuI1c_6170.
(2) Xanthosine 5'-phosphate => GMP. ATP + Xanthosine 5'-phosphate + Ammonia <=> AMP + Diphosphate + GMP (R01230, EC 6.3.5.2). Catalysed by GMP synthase (glutamine-hydrolysing): FraEuI1c_6178. Alternatively: ATP + Xanthosine 5'-phosphate + L-Glutamine + H2O <=> AMP + Diphosphate + GMP + L-Glutamate (R01231, EC 6.3.5.2). Catalysed by GMP synthase (glutamine-hydrolysing): FraEuI1c_6178.
(3) GMP <=> GDP. ATP + GMP <=> ADP + GDP (R00332, EC 2.7.4.8). Catalysed by guanylate kinase: FraEuI1c_1685.
(4) GDP <=> GTP. ATP + GDP <=> ADP + GTP (R00330, EC 2.7.4.6). Catalysed by nucleoside-diphosphate kinase: FraEuI1c_1956.

[Adenine ribonucleotide biosynthesis, IMP => ADP,ATP (module M00049, complete in this genome)]
(1) IMP => N6-(1,2-Dicarboxyethyl)-AMP. GTP + IMP + L-Aspartate <=> GDP + Orthophosphate + N6-(1,2-Dicarboxyethyl)-AMP (R01135, EC 6.3.4.4). Catalysed by adenylosuccinate synthase: FraEuI1c_7010, FraEuI1c_0200.
(2) N6-(1,2-Dicarboxyethyl)-AMP => AMP. N6-(1,2-Dicarboxyethyl)-AMP <=> Fumarate + AMP (R01083, EC 4.3.2.2). Catalysed by adenylosuccinate lyase: FraEuI1c_0196.
(3) AMP <=> ADP. ATP + AMP <=> 2 ADP (R00127, EC 2.7.4.3). Catalysed by adenylate kinase: FraEuI1c_4965, FraEuI1c_6206, FraEuI1c_0684.
(4) ADP <=> ATP. ATP + NDP <=> ADP + Nucleoside triphosphate (R00331, EC 2.7.4.6). Catalysed by nucleoside-diphosphate kinase: FraEuI1c_1956.

[De novo purine biosynthesis, PRPP + glutamine => IMP (module M00048, partly present)]
(1) 5-Phospho-alpha-D-ribose 1-diphosphate + L-Glutamine => 5-Phosphoribosylamine. 5-Phosphoribosylamine + Diphosphate + L-Glutamate <=> L-Glutamine + 5-Phospho-alpha-D-ribose 1-diphosphate + H2O (R01072, EC 2.4.2.14). Catalysed by amidophosphoribosyltransferase: FraEuI1c_7084.
(2) 5-Phosphoribosylamine => 5'-Phosphoribosylglycinamide. ATP + 5-Phosphoribosylamine + Glycine <=> ADP + Orthophosphate + 5'-Phosphoribosylglycinamide (R04144, EC 6.3.4.13). Catalysed by phosphoribosylamine---glycine ligase: FraEuI1c_0198.
(3) 5'-Phosphoribosylglycinamide => 5'-Phosphoribosyl-N-formylglycinamide. 10-Formyltetrahydrofolate + 5'-Phosphoribosylglycinamide <=> Tetrahydrofolate + 5'-Phosphoribosyl-N-formylglycinamide (R04325, EC 2.1.2.2). Catalysed by phosphoribosylglycinamide formyltransferase 1: FraEuI1c_3954, FraEuI1c_6156.
(4) 5'-Phosphoribosyl-N-formylglycinamide => 2-(Formamido)-N1-(5'-phosphoribosyl)acetamidine. ATP + 5'-Phosphoribosyl-N-formylglycinamide + L-Glutamine + H2O <=> ADP + Orthophosphate + 2-(Formamido)-N1-(5'-phosphoribosyl)acetamidine + L-Glutamate (R04463, EC 6.3.5.3). Catalysed by phosphoribosylformylglycinamidine synthase: FraEuI1c_5580.
(5) 2-(Formamido)-N1-(5'-phosphoribosyl)acetamidine => Aminoimidazole ribotide. ATP + 2-(Formamido)-N1-(5'-phosphoribosyl)acetamidine <=> ADP + Orthophosphate + Aminoimidazole ribotide (R04208, EC 6.3.3.1). Catalysed by phosphoribosylformylglycinamidine cyclo-ligase: FraEuI1c_7083.
(6) Aminoimidazole ribotide => 5-Carboxyamino-1-(5-phospho-D-ribosyl)imidazole. Reaction R07404. No gene is listed for this step.
(7) 5-Carboxyamino-1-(5-phospho-D-ribosyl)imidazole <=> 1-(5-Phospho-D-ribosyl)-5-amino-4-imidazolecarboxylate (R07405, EC 5.4.99.18). Catalysed by 5-(carboxyamino)imidazole ribonucleotide mutase: FraEuI1c_0197.
(8) 1-(5-Phospho-D-ribosyl)-5-amino-4-imidazolecarboxylate <=> 1-(5'-Phosphoribosyl)-5-amino-4-(N-succinocarboxamide)-imidazole. ATP + 1-(5-Phospho-D-ribosyl)-5-amino-4-imidazolecarboxylate + L-Aspartate <=> ADP + Orthophosphate + 1-(5'-Phosphoribosyl)-5-amino-4-(N-succinocarboxamide)-imidazole (R04591, EC 6.3.2.6). Catalysed by phosphoribosylaminoimidazole-succinocarboxamide synthase: FraEuI1c_0190.
(9) 1-(5'-Phosphoribosyl)-5-amino-4-(N-succinocarboxamide)-imidazole <=> 1-(5'-Phosphoribosyl)-5-amino-4-imidazolecarboxamide. 1-(5'-Phosphoribosyl)-5-amino-4-(N-succinocarboxamide)-imidazole <=> Fumarate + 1-(5'-Phosphoribosyl)-5-amino-4-imidazolecarboxamide (R04559, EC 4.3.2.2). Catalysed by adenylosuccinate lyase: FraEuI1c_0196.
(10) 1-(5'-Phosphoribosyl)-5-amino-4-imidazolecarboxamide => 1-(5'-Phosphoribosyl)-5-formamido-4-imidazolecarboxamide. 10-Formyltetrahydrofolate + 1-(5'-Phosphoribosyl)-5-amino-4-imidazolecarboxamide <=> Tetrahydrofolate + 1-(5'-Phosphoribosyl)-5-formamido-4-imidazolecarboxamide (R04560, EC 2.1.2.3). Catalysed by phosphoribosylaminoimidazolecarboxamide formyltransferase / IMP cyclohydrolase: FraEuI1c_3679, FraEuI1c_6155.
(11) 1-(5'-Phosphoribosyl)-5-formamido-4-imidazolecarboxamide <=> IMP. IMP + H2O <=> 1-(5'-Phosphoribosyl)-5-formamido-4-imidazolecarboxamide (R01127, EC 3.5.4.10). Catalysed by phosphoribosylaminoimidazolecarboxamide formyltransferase / IMP cyclohydrolase: FraEuI1c_3679, FraEuI1c_6155.

[Deoxyribonucleotide biosynthesis, ADP/GDP/CDP/UDP => dATP/dGTP/dCTP/dUTP (module M00053, partly present)]
(1) ADP => dADP. dADP + Thioredoxin disulfide + H2O <=> Thioredoxin + ADP (R02017, EC 1.17.4.1). Catalysed by ribonucleoside-diphosphate reductase alpha chain: FraEuI1c_1153.
(2) dADP <=> dATP. ATP + dADP <=> ADP + dATP (R01137, EC 2.7.4.6). Catalysed by nucleoside-diphosphate kinase: FraEuI1c_1956.
(3) New starting compound: GDP => dGDP. dGDP + Thioredoxin disulfide + H2O <=> GDP + Thioredoxin (R02019, EC 1.17.4.1). Catalysed by ribonucleoside-diphosphate reductase alpha chain: FraEuI1c_1153.
(4) dGDP <=> dGTP. ATP + dGDP <=> ADP + dGTP (R01857, EC 2.7.4.6). Catalysed by nucleoside-diphosphate kinase: FraEuI1c_1956.
(5) New starting compound: CDP => dCDP. dCDP + Thioredoxin disulfide + H2O <=> Thioredoxin + CDP (R02024, EC 1.17.4.1). Catalysed by ribonucleoside-diphosphate reductase alpha chain: FraEuI1c_1153.
(6) dCDP => dCTP. ATP + dCDP <=> ADP + dCTP (R02326, EC 2.7.4.6). Catalysed by nucleoside-diphosphate kinase: FraEuI1c_1956.
(7) New starting compound: UDP => dUDP. dUDP + Thioredoxin disulfide + H2O <=> Thioredoxin + UDP (R02018, EC 1.17.4.1). Catalysed by ribonucleoside-diphosphate reductase alpha chain: FraEuI1c_1153.
(8) dUDP => dUTP. ATP + dUDP <=> ADP + dUTP (R02331, EC 2.7.4.6). Catalysed by nucleoside-diphosphate kinase: FraEuI1c_1956.

[Purine degradation, xanthine => urea (module M00546, partly present)]
(1) Xanthine => Urate. Reaction R02103 or R02107. No gene is listed for this step.
(2) Urate => 5-Hydroxyisourate. Urate + Oxygen + H2O <=> 5-Hydroxyisourate + Hydrogen peroxide (R02106, EC 1.7.3.3). Catalysed by urate oxidase: FraEuI1c_4801.
(3) 5-Hydroxyisourate => 5-Hydroxy-2-oxo-4-ureido-2,5-dihydro-1H-imidazole-5-carboxylate. 5-Hydroxyisourate + H2O <=> 5-Hydroxy-2-oxo-4-ureido-2,5-dihydro-1H-imidazole-5-carboxylate (R06601, EC 3.5.2.17). Catalysed by 5-hydroxyisourate hydrolase: FraEuI1c_5884.
(4) 5-Hydroxy-2-oxo-4-ureido-2,5-dihydro-1H-imidazole-5-carboxylate => (S)-Allantoin. Reaction R06604. No gene is listed for this step.
(5) (S)-Allantoin <=> Allantoate. (S)-Allantoin + H2O <=> Allantoate (R02425, EC 3.5.2.5). Catalysed by allantoinase: FraEuI1c_5887.
(6) Allantoate <=> Urea. Allantoate + H2O <=> (S)-Ureidoglycolate + Urea (R02422, EC 3.5.3.4). Catalysed by allantoicase: FraEuI1c_5886.

[Adenine ribonucleotide degradation, AMP => Urate (module M00958, partly present)]
(1) AMP => IMP. Reaction R00181. No gene is listed for this step.
(2) IMP => Inosine. IMP + H2O <=> Inosine + Orthophosphate (R01126, EC 3.1.3.5). Catalysed by 5'-nucleotidase: FraEuI1c_0453; 5'/3'-nucleotidase: FraEuI1c_2187.
(3) From the substrate of step 1: AMP => Adenosine. AMP + H2O <=> Adenosine + Orthophosphate (R00183, EC 3.1.3.5). Catalysed by 5'-nucleotidase: FraEuI1c_0453; 5'/3'-nucleotidase: FraEuI1c_2187.
(4) Adenosine => Inosine. Adenosine + H2O <=> Inosine + Ammonia (R01560, EC 3.5.4.4). Catalysed by adenosine deaminase: FraEuI1c_0057, FraEuI1c_1616, FraEuI1c_6139; purine-nucleoside/S-methyl-5'-thioadenosine phosphorylase / adenosine deaminase: FraEuI1c_2377.
(5) Inosine <=> Hypoxanthine. Inosine + Orthophosphate <=> Hypoxanthine + alpha-D-Ribose 1-phosphate (R01863, EC 2.4.2.1). Catalysed by purine-nucleoside phosphorylase: FraEuI1c_6131; purine-nucleoside/S-methyl-5'-thioadenosine phosphorylase / adenosine deaminase: FraEuI1c_2377.
(6) Hypoxanthine => Xanthine. Reaction R01768 or R01769. No gene is listed for this step.
(7) Xanthine => Urate. Reaction R02103 or R02107. No gene is listed for this step.

[Guanine ribonucleotide degradation, GMP => Urate (module M00959, partly present)]
(1) GMP => Guanosine. GMP + H2O <=> Guanosine + Orthophosphate (R01227, EC 3.1.3.5). Catalysed by 5'-nucleotidase: FraEuI1c_0453; 5'/3'-nucleotidase: FraEuI1c_2187.
(2) Guanosine <=> Guanine. Guanosine + Orthophosphate <=> Guanine + alpha-D-Ribose 1-phosphate (R02147, EC 2.4.2.1). Catalysed by purine-nucleoside phosphorylase: FraEuI1c_6131; purine-nucleoside/S-methyl-5'-thioadenosine phosphorylase / adenosine deaminase: FraEuI1c_2377.
(3) Guanine => Xanthine. Reaction R01676. No gene is listed for this step.
(4) Xanthine => Urate. Reaction R02103 or R02107. No gene is listed for this step.

[Further reactions]
  D-Ribose 5-phosphate => 5-Phospho-alpha-D-ribose 1-diphosphate. ATP + D-Ribose 5-phosphate <=> AMP + 5-Phospho-alpha-D-ribose 1-diphosphate (R01049, EC 2.7.6.1). Catalysed by ribose-phosphate pyrophosphokinase: FraEuI1c_3061, FraEuI1c_0618.
  1-(5'-Phosphoribosyl)-5-amino-4-imidazolecarboxamide <=> 5-Amino-4-imidazolecarboxyamide. 1-(5'-Phosphoribosyl)-5-amino-4-imidazolecarboxamide + Diphosphate <=> 5-Amino-4-imidazolecarboxyamide + 5-Phospho-alpha-D-ribose 1-diphosphate (R04378, EC 2.4.2.7). Catalysed by adenine phosphoribosyltransferase: FraEuI1c_2334.
  Adenine => Hypoxanthine. Adenine + H2O <=> Hypoxanthine + Ammonia (R01244, EC 3.5.4.2). Catalysed by adenine deaminase: FraEuI1c_5092, FraEuI1c_5893, FraEuI1c_5788; adenine deaminase: FraEuI1c_5875.
  Adenine <=> Deoxyadenosine. Deoxyadenosine + Orthophosphate <=> Adenine + 2-Deoxy-D-ribose 1-phosphate (R02557, EC 2.4.2.1). Catalysed by purine-nucleoside phosphorylase: FraEuI1c_6131.
  dAMP <=> dADP. ATP + dAMP <=> ADP + dADP (R01547, EC 2.7.4.3). Catalysed by adenylate kinase: FraEuI1c_4965, FraEuI1c_6206, FraEuI1c_0684.
  dAMP <=> Deoxyadenosine. dAMP + H2O <=> Deoxyadenosine + Orthophosphate (R02088, EC 3.1.3.5). Catalysed by 5'-nucleotidase: FraEuI1c_0453; 5'/3'-nucleotidase: FraEuI1c_2187.
  Deoxyadenosine => Deoxyinosine. Deoxyadenosine + H2O <=> Deoxyinosine + Ammonia (R02556, EC 3.5.4.4). Catalysed by adenosine deaminase: FraEuI1c_0057, FraEuI1c_1616, FraEuI1c_6139.
  Deoxyinosine <=> Hypoxanthine. Deoxyinosine + Orthophosphate <=> Hypoxanthine + 2-Deoxy-D-ribose 1-phosphate (R02748, EC 2.4.2.1). Catalysed by purine-nucleoside phosphorylase: FraEuI1c_6131.
  AMP <=> Adenine. AMP + Diphosphate <=> Adenine + 5-Phospho-alpha-D-ribose 1-diphosphate (R00190, EC 2.4.2.7). Catalysed by adenine phosphoribosyltransferase: FraEuI1c_2334.
  Adenosine <=> AMP. ATP + Adenosine <=> ADP + AMP (R00185, EC 2.7.1.20). Catalysed by adenosine kinase: FraEuI1c_1784.
  Adenosine <=> Adenine. Adenosine + Orthophosphate <=> Adenine + alpha-D-Ribose 1-phosphate (R01561, EC 2.4.2.1). Catalysed by purine-nucleoside phosphorylase: FraEuI1c_6131; purine-nucleoside/S-methyl-5'-thioadenosine phosphorylase / adenosine deaminase: FraEuI1c_2377.
  Xanthosine 5'-phosphate => Xanthosine. Xanthosine 5'-phosphate + H2O <=> Xanthosine + Orthophosphate (R02719, EC 3.1.3.5). Catalysed by 5'-nucleotidase: FraEuI1c_0453; 5'/3'-nucleotidase: FraEuI1c_2187.
  Xanthosine <=> Xanthine. Xanthosine + Orthophosphate <=> Xanthine + alpha-D-Ribose 1-phosphate (R02297, EC 2.4.2.1). Catalysed by purine-nucleoside phosphorylase: FraEuI1c_6131.
  (S)-Allantoin <=> (R)(-)-Allantoin (R03925, EC 5.1.99.3). Catalysed by allantoin racemase: FraEuI1c_2979, FraEuI1c_3627.
  Urea => HCO3- + Ammonia. Urea + 2 H2O <=> HCO3- + 2 Ammonia (R13420, EC 3.5.1.5). Catalysed by urease subunit alpha: FraEuI1c_5900; urease subunit beta: FraEuI1c_5899; urease subunit gamma: FraEuI1c_5898.
  ADP => P1,P4-Bis(5'-adenosyl)tetraphosphate. ADP + ATP <=> Orthophosphate + P1,P4-Bis(5'-adenosyl)tetraphosphate (R00126, EC 2.7.7.53). Catalysed by ATP adenylyltransferase: FraEuI1c_2319.
  ATP => 3',5'-Cyclic AMP. ATP <=> 3',5'-Cyclic AMP + Diphosphate (R00089, EC 4.6.1.1). Catalysed by adenylate cyclase: FraEuI1c_6737.
  3',5'-Cyclic AMP => AMP. 3',5'-Cyclic AMP + H2O <=> AMP (R00191, EC 3.1.4.53). Catalysed by 3',5'-cyclic-AMP phosphodiesterase: FraEuI1c_4702, FraEuI1c_4280.
  dGTP => dGMP. dGTP + H2O <=> dGMP + Diphosphate (R01855, EC 3.6.1.-). Catalysed by XTP/dITP diphosphohydrolase: FraEuI1c_5804, FraEuI1c_1619.
  dGMP <=> Deoxyguanosine. dGMP + H2O <=> Deoxyguanosine + Orthophosphate (R01968, EC 3.1.3.5). Catalysed by 5'-nucleotidase: FraEuI1c_0453; 5'/3'-nucleotidase: FraEuI1c_2187.
  dGMP <=> dGDP. ATP + dGMP <=> ADP + dGDP (R02090, EC 2.7.4.8). Catalysed by guanylate kinase: FraEuI1c_1685.
  N6-Succino-2-amino-2'-deoxyadenylate => dZMP. N6-Succino-2-amino-2'-deoxyadenylate <=> dZMP + Fumarate (R12851, EC 4.3.2.2). Catalysed by adenylosuccinate lyase: FraEuI1c_0196.
  dZMP => dZDP. dZMP + ATP <=> dZDP + ADP (R12852, EC 2.7.4.8). Catalysed by guanylate kinase: FraEuI1c_1685.
  dZDP => dZTP. dZDP + ATP <=> dZTP + ADP (R12853, EC 2.7.4.6). Catalysed by nucleoside-diphosphate kinase: FraEuI1c_1956.
  Deoxyguanosine <=> Guanine. Deoxyguanosine + Orthophosphate <=> Guanine + 2-Deoxy-D-ribose 1-phosphate (R01969, EC 2.4.2.1). Catalysed by purine-nucleoside phosphorylase: FraEuI1c_6131.
  dGTP => Deoxyguanosine. dGTP + H2O <=> Deoxyguanosine + Triphosphate (R01856, EC 3.1.5.1). Catalysed by dGTPase: FraEuI1c_2221.
  GTP => Guanosine 3'-diphosphate 5'-triphosphate. ATP + GTP <=> AMP + Guanosine 3'-diphosphate 5'-triphosphate (R00429, EC 2.7.6.5). Catalysed by GTP diphosphokinase / guanosine-3',5'-bis(diphosphate) 3'-diphosphatase: FraEuI1c_2336, FraEuI1c_2335.
  Guanosine 3'-diphosphate 5'-triphosphate <=> Guanosine 3',5'-bis(diphosphate). Guanosine 3'-diphosphate 5'-triphosphate + H2O <=> Guanosine 3',5'-bis(diphosphate) + Orthophosphate (R03409, EC 3.6.1.11, 3.6.1.40). Catalysed by exopolyphosphatase / guanosine-5'-triphosphate,3'-diphosphate pyrophosphatase: FraEuI1c_6322, FraEuI1c_0655.
  Guanosine 3',5'-bis(diphosphate) <=> GDP. Guanosine 3',5'-bis(diphosphate) + H2O <=> GDP + Diphosphate (R00336, EC 3.1.7.2). Catalysed by GTP diphosphokinase / guanosine-3',5'-bis(diphosphate) 3'-diphosphatase: FraEuI1c_2336, FraEuI1c_2335.
  GTP => 3',5'-Cyclic GMP. GTP <=> 3',5'-Cyclic GMP + Diphosphate (R00434, EC 4.6.1.1). Catalysed by adenylate cyclase: FraEuI1c_6737.
  IDP <=> ITP. ATP + IDP <=> ADP + ITP (R00722, EC 2.7.4.6). Catalysed by nucleoside-diphosphate kinase: FraEuI1c_1956.
  ITP => IMP. ITP + H2O <=> IMP + Diphosphate (R00720, EC 3.6.1.66). Catalysed by XTP/dITP diphosphohydrolase: FraEuI1c_5804, FraEuI1c_1619.
  alpha-D-Ribose 1-phosphate <=> D-Ribose 5-phosphate (R01057, EC 5.4.2.2). Catalysed by phosphoglucomutase: FraEuI1c_1982.
  XTP => Xanthosine 5'-phosphate. XTP + H2O <=> Xanthosine 5'-phosphate + Diphosphate (R02720, EC 3.6.1.66). Catalysed by XTP/dITP diphosphohydrolase: FraEuI1c_5804, FraEuI1c_1619.
  dIDP <=> dITP. ATP + dIDP <=> ADP + dITP (R03530, EC 2.7.4.6). Catalysed by nucleoside-diphosphate kinase: FraEuI1c_1956.
  dITP => 2'-Deoxyinosine 5'-phosphate. dITP + H2O <=> 2'-Deoxyinosine 5'-phosphate + Diphosphate (R03531, EC 3.6.1.66). Catalysed by XTP/dITP diphosphohydrolase: FraEuI1c_5804, FraEuI1c_1619.
  3'-AMP => Adenosine. 3'-AMP + H2O <=> Adenosine + Orthophosphate (R01562, EC 3.1.3.6). Catalysed by 5'/3'-nucleotidase: FraEuI1c_2187.
  Guanosine 3'-phosphate => Guanosine. Guanosine 3'-phosphate + H2O <=> Guanosine + Orthophosphate (R02148, EC 3.1.3.6). Catalysed by 5'/3'-nucleotidase: FraEuI1c_2187.
  Sulfate => Adenylyl sulfate. ATP + Sulfate <=> Diphosphate + Adenylyl sulfate (R00529, EC 2.7.7.4). Catalysed by bifunctional enzyme CysN/CysC: FraEuI1c_4396, FraEuI1c_5543, FraEuI1c_2825, FraEuI1c_3309; sulfate adenylyltransferase subunit 2: FraEuI1c_4397, FraEuI1c_5542, FraEuI1c_3310, FraEuI1c_2824; sulfate adenylyltransferase: FraEuI1c_2298.
  Adenylyl sulfate => 3'-Phosphoadenylyl sulfate. ATP + Adenylyl sulfate <=> ADP + 3'-Phosphoadenylyl sulfate (R00509, EC 2.7.1.25). Catalysed by bifunctional enzyme CysN/CysC: FraEuI1c_4396, FraEuI1c_5543, FraEuI1c_2825, FraEuI1c_3309.
  Adenylyl sulfate => P1,P4-Bis(5'-adenosyl)tetraphosphate. Adenylyl sulfate + ATP <=> Sulfate + P1,P4-Bis(5'-adenosyl)tetraphosphate (R01618, EC 2.7.7.53). Catalysed by ATP adenylyltransferase: FraEuI1c_2319.

[Modules complete in this genome]
  Adenine ribonucleotide biosynthesis, IMP => ADP,ATP (M00049)
  Guanine ribonucleotide biosynthesis, IMP => GDP,GTP (M00050)
  PRPP biosynthesis, ribose-5P => PRPP (M00005)
